Glyoxylate cycle in Ktedonospora formicarum

Class: Carbohydrate metabolism. Proteins placed by automatic annotation (unreviewed entries).

Sub-pathway: (S)-malate from isocitrate
Step 2 of 2: malate synthase (EC 2.3.3.9). Genes: KSX_29470 (A0A8J3I4S3)
  glyoxylate + acetyl-CoA + H2O = (S)-malate + CoA + H(+) [RHEA:18181]
